Chorismate biosynthesis in Pseudobacteriovorax antillogorgiicola

Class: Metabolic intermediate biosynthesis. Proteins placed by automatic annotation (unreviewed entries).

Sub-pathway: chorismate from D-erythrose 4-phosphate and phosphoenolpyruvate
Step 1 of 7: 3-deoxy-7-phosphoheptulonate synthase (EC 2.5.1.54). Genes: SAMN06296036_115153 (A0A1Y6CEF8)
  D-erythrose 4-phosphate + phosphoenolpyruvate + H2O = 7-phospho-2-dehydro-3-deoxy-D-arabino-heptonate + phosphate [RHEA:14717]
Step 3 of 7: 3-dehydroquinate dehydratase (EC 4.2.1.10). Genes: aroQ (SAMN06296036_10218, A0A1Y6B5I2)
  3-dehydroquinate = 3-dehydroshikimate + H2O [RHEA:21096]
Step 5 of 7: shikimate kinase (EC 2.7.1.71). Genes: aroK (SAMN06296036_102210, A0A1Y6BBT4)
  shikimate + ATP = 3-phosphoshikimate + ADP + H(+) [RHEA:13121]
Step 6 of 7: 3-phosphoshikimate 1-carboxyvinyltransferase (EC 2.5.1.19). Genes: aroA (SAMN06296036_102314, A0A1Y6B7E4)
  3-phosphoshikimate + phosphoenolpyruvate = 5-O-(1-carboxyvinyl)-3-phosphoshikimate + phosphate [RHEA:21256]
Step 7 of 7: chorismate synthase (EC 4.2.3.5). Genes: aroC (SAMN06296036_10259, A0A1Y6BAY8)
  5-O-(1-carboxyvinyl)-3-phosphoshikimate = chorismate + phosphate [RHEA:21020]
